D-alanine biosynthesis in Eubacterium ramulus

Class: Amino-acid biosynthesis. Proteins placed by automatic annotation (unreviewed entries).

Sub-pathway: D-alanine from L-alanine
Step 1 of 1: alanine racemase (EC 5.1.1.1). Genes: LG34_04845 (A0A2V1JV38)
  L-alanine = D-alanine [RHEA:20249]
